One subsystem of Gut microbiome atlas model msp_0805, a genome-scale metabolic model of unclassified Roseburia (metagenomic species pangenome msp_0805): 4 reactions.
The model file names no subsystems; reactions are grouped by the subsystem or pathway that their identifiers have in BiGG, VMH, KEGG or MetaCyc, so a group may be only a fragment of its pathway.

reaction | equation | compartment | EC | gene rule | PMID
Isocitrate:NADP+ oxidoreductase (decarboxylating) | NADP + Isocitrate → NADPH + CO2 + 2-Oxoglutarate | cytosol | 1.1.1.42 | - | -
glutathione hydralase (periplasmic) | H2O + GSH ⇌ L-Glutamate + Cys-Gly | cytosol | 2.3.2.2, 3.4.11.4 | - | -
membrane alanyl aminopeptidase | H2O + Cys-Gly ⇌ Glycine + L-Cysteine | cytosol | 3.4.11.2, 3.4.11.1, 3.4.11.23, 3.4.13.3 | - | -
S-adenosylmethioninamine:cadaverine 3-aminopropyltransferase | S-Adenosylmethioninamine + Cadaverine → H+ + 5-Methylthioadenosine + Aminopropylcadaverine | cytosol | 2.5.1.16 | - | -

Subsystem: Glutathione metabolism